Organism: Rattus norvegicus (translated from human by orthology)
Evidence: text mining, prediction, high-throughput screens or automatic expansion of pathway diagrams; not curated as such by hand

Text-mined or predicted regulation:
1. Transcription factors without a cited paper, each regulates transcription of [this gene product]: Ets1, Foxa1 [PAZAR, DoRothEA confidence D]

Target: A6JSX7
Identifier: A6JSX7